Quorum sensing - Pluralibacter gergoviae
KEGG pathway pge02024
Organism: Pluralibacter gergoviae (Prokaryotes > Bacteria > Enterobacteria > Pluralibacter)
Projected from a reference pathway through KEGG orthologs, so not all of it need apply to this organism.
Class: Cellular Processes > Cellular community - prokaryotes

Interactions and regulation (reference wiring, genes placed by orthology):
Key: -> activation, -| inhibition, => induced expression, =| repressed expression, --- binding, -+- dissociation, ..> indirect effect, -/- lost interaction, ... state change.
LG71_07640 [qseC] -> LG71_07645 [qseB]; LG71_21450 [kdpE]; LG71_10790 [glrR] (phosphorylation)
LG71_07645 [qseB] => LG71_07400 [flhD]/LG71_14265 [flhD]; LG71_07405 [flhC]/LG71_14270 [flhC]
LG71_10780 [glrK] -> LG71_10790 [glrR] (phosphorylation)
LG71_09880 [luxS] is linked to R-THMF (relation type not given)
LG71_02795 [crp] => LG71_05540 [zur]

Genes:
LG71_09880: S-ribosylhomocysteinase [K07173; EC 4.4.1.21]
hfq (LG71_07000): RNA chaperone Hfq [K03666]
LG71_18280: anthranilate synthase [K01657; EC 4.1.3.27]
LG71_10555: phospho-2-dehydro-3-deoxyheptonate aldolase [K01626; EC 2.5.1.54]
LG71_15340: 3-deoxy-7-phosphoheptulonate synthase [K01626; EC 2.5.1.54]
LG71_21140: 3-deoxy-7-phosphoheptulonate synthase [K01626; EC 2.5.1.54]
LG71_07640: two-component system sensor histidine kinase QseC [K07645; EC 2.7.13.3]
LG71_07645: DNA-binding response regulator [K07666]
LG71_10780: two-component sensor histidine kinase [K07711; EC 2.7.13.3]
LG71_10790: response regulator GlrR [K07715]
LG71_07400: flagellar transcriptional activator FlhD [K02403]
LG71_14265: flagellar transcriptional activator FlhD [K02403]
LG71_07405: transcriptional activator FlhC [K02402]
LG71_14270: transcriptional activator FlhC [K02402]
LG71_21450: DNA-binding response regulator [K07667]
LG71_14135: LuxR family transcriptional regulator [K07782]
LG71_17565: spermidine/putrescine ABC transporter substrate-binding protein [K02055]
LG71_17550: spermidine/putrescine ABC transporter permease [K02053]
LG71_17555: spermidine/putrescine ABC transporter permease [K02054]
LG71_17560: polyamine ABC transporter ATP-binding protein [K02052]
LG71_01690: leucine ABC transporter subunit substrate-binding protein LivK [K01999]
LG71_01700: leucine ABC transporter subunit substrate-binding protein LivK [K01999]
LG71_01685: branched-chain amino acid transporter permease subunit LivH [K01997]
livM (LG71_01680): branched-chain amino acid ABC transporter permease [K01998]
livG (LG71_01675): ABC transporter ATP-binding protein [K01995]
livF (LG71_01670): ABC transporter ATP-binding protein [K01996]
LG71_09585: MBL fold metallo-hydrolase [K13075; EC 3.1.1.81]
rcsA (LG71_13965): helix-turn-helix transcriptional regulator [K07781]
LG71_26455: hypothetical protein [K20276]
LG71_14735: long-chain fatty acid--CoA ligase [K01897; EC 6.2.1.3]
LG71_02795: Crp/Fnr family transcriptional regulator [K10914]
LG71_05540: transcriptional repressor [K09823]
ribA (LG71_18215): GTP cyclohydrolase [K01497; EC 3.5.4.25]
ribD (LG71_23265): bifunctional diaminohydroxyphosphoribosylaminopyrimidine deaminase/5-amino-6-(5-phosphoribosylamino)uracil reductase [K11752; EC 3.5.4.26, 1.1.1.193]
LG71_17460: hypothetical protein [K09936]
LG71_06075: RND transporter [K18139]
LG71_07855: RND transporter [K18139]
LG71_18040: oligopeptide ABC transporter substrate-binding protein OppA [K15580]
LG71_19715: oligopeptide ABC transporter substrate-binding protein OppA [K15580]
LG71_15145: oligopeptide ABC transporter substrate-binding protein OppA [K15580]
oppB (LG71_15150): oligopeptide transporter permease [K15581]
LG71_15155: peptide ABC transporter permease [K15582]
oppD (LG71_15160): oligopeptide transporter ATP-binding component [K15583]
LG71_15165: oligopeptide ABC transporter ATP-binding protein OppF [K10823]
LG71_10075: peptide ABC transporter substrate-binding protein [K02035]
LG71_13360: hypothetical protein [K02035]
LG71_10070: peptide ABC transporter permease [K02033]
LG71_13365: hypothetical protein [K02033]
LG71_10065: D-ala-D-ala transporter subunit [K02034]
LG71_10060: peptide ABC transporter substrate-binding protein [K02031]
LG71_10055: peptide ABC transporter ATP-binding protein [K02032]
LG71_04165: membrane protein insertase YidC [K03217]
secE (LG71_01910): preprotein translocase subunit SecE [K03073]
secG (LG71_01085): preprotein translocase subunit SecG [K03075]
secY (LG71_02565): preprotein translocase subunit SecY [K03076]
yajC (LG71_23295): preprotein translocase subunit YajC [K03210]
secA (LG71_24595): preprotein translocase subunit SecA [K03070; EC 7.4.2.8]
LG71_01735: signal recognition particle-docking protein FtsY [K03110]
LG71_02270: preprotein translocase subunit SecB [K03071]
LG71_10390: signal recognition particle protein [K03106; EC 3.6.5.4]
